Pathway: Tryptophan metabolism - Helicobacter pylori 26695
KEGG pathway hpy00380
Organism: Helicobacter pylori 26695 (Prokaryotes > Bacteria > Campylobacterota > Helicobacter)
The steps and any description are KEGG's general ones. This genome's genes are matched to them by orthology.
Class: Metabolism > Amino acid metabolism

Reactions
- 3-Hydroxyanthranilate => Cinnavalininate. 2 3-Hydroxyanthranilate + 4 Oxygen <=> Cinnavalininate + 2 Superoxide + 2 Hydrogen peroxide + 2 H+ (R02670, EC 1.11.1.6). Catalysed by catalase: HP_0485, HP_0875.
- (Indol-3-yl)acetamide => Indole-3-acetate. (Indol-3-yl)acetamide + H2O <=> Indole-3-acetate + Ammonia (R03096, EC 3.5.1.4). Catalysed by amidase: HP_0294.
- Acetoacetyl-CoA => Acetyl-CoA. 2 Acetyl-CoA <=> CoA + Acetoacetyl-CoA (R00238, EC 2.3.1.9). Catalysed by acetyl-CoA C-acetyltransferase: HP_0690.
